Pyrimidine metabolism in Cobetia crustatorum JO1
Subsystem of EMBL GEMs Cobetia crustatorum JO1, a genome-scale metabolic model of Cobetia crustatorum JO1. It holds 3 reactions and 2 genes.
The model file names no subsystems; reactions are grouped by the subsystem or pathway that their identifiers have in BiGG, VMH, KEGG or MetaCyc, so a group may be only a fragment of its pathway.

1. DCTP deaminase, EC 3.5.4.13
   CTP + H+ + H2O => Ammonium + UTP  (cytosol)
   Genes: WP_024951825.1

2. ITP:cytidine 5'-phosphotransferase, EC 2.7.1.48
   Cytidine + ITP => CMP + H+ + IDP  (cytosol)
   Genes: WP_024951663.1

3. Uridine kinase (ITP:Uridine), EC 2.7.1.48
   ITP + Uridine => H+ + IDP + UMP  (cytosol)
   Genes: WP_024951663.1